Organism: Sulfuritalea hydrogenivorans sk43H. Proteins placed by automatic annotation (unreviewed entries).

Other members. Genes: efp (SUTH_01566, W0SEL3)

Pathway: polypeptide chain elongation (protein biosynthesis) in Sulfuritalea hydrogenivorans sk43H.
